Organism: Saccharothrix ecbatanensis. Proteins placed by automatic annotation (unreviewed entries).

Sub-pathway: pyridoxine 5'-phosphate from D-erythrose 4-phosphate
Step 3 of 5: phosphoserine transaminase (EC 2.6.1.52). Genes: serC (F4560_007147, A0A7W9HS18)
  4-(phosphooxy)-L-threonine + 2-oxoglutarate = (R)-3-hydroxy-2-oxo-4-phosphooxybutanoate + L-glutamate [RHEA:16573]
  O-phospho-L-serine + 2-oxoglutarate = 3-phosphooxypyruvate + L-glutamate [RHEA:14329]

Pathway: pyridoxine 5'-phosphate biosynthesis (cofactor biosynthesis) in Saccharothrix ecbatanensis.
